One subsystem of 2490854.3 (emmamglass/ProbioticsAndWomensHealth), a genome-scale metabolic model of Prevotella koreensis: 16 reactions and 15 genes.
The model file names no subsystems; reactions are grouped by the subsystem or pathway that their identifiers have in BiGG, VMH, KEGG or MetaCyc, so a group may be only a fragment of its pathway.
Gene identifiers with a prefix, such as wsu:WS2117, appear to be sequence matches in KEGG and can belong to other species.

1. Gtp 8,9-Hydrolase, EC 3.5.4.16
   GTP + H2O => Formamidopyrimidine nucleoside triphosphate + H+  (cytosol)
   Genes: wsu:WS2117 or gsa:FOC50_08435 or peo:AS203_01990

2. Formamidopyrimidine Nucleoside Triphosphate Amidohydrolase, EC 3.5.4.16
   H2O + Formamidopyrimidine nucleoside triphosphate <=> Formate + 2,5-Diaminopyrimidine nucleoside triphosphate + H+  (cytosol)
   Genes: wsu:WS2117 or gsa:FOC50_08435 or peo:AS203_01990

3. 2,5-Diaminopyrimidine Nucleoside Triphosphate Mutase, EC 3.5.4.16
   2,5-Diaminopyrimidine nucleoside triphosphate <=> 2,5-Diamino-6-(5'-triphosphoryl-3',4'-trihydroxy-2'-oxopentyl)- amino-4-oxopyrimidine  (cytosol)
   Genes: wsu:WS2117 or gsa:FOC50_08435 or peo:AS203_01990

4. 2-Amino-4-Hydroxy-6-(Erythro-1,2,3-Trihydroxypropyl) Dihydropteridine Triphosphate Hydrolase, EC 3.5.4.16
   2,5-Diamino-6-(5'-triphosphoryl-3',4'-trihydroxy-2'-oxopentyl)- amino-4-oxopyrimidine => 7,8-Dihydroneopterin 3'-triphosphate + H2O  (cytosol)
   Genes: wsu:WS2117 or gsa:FOC50_08435 or peo:AS203_01990

5. 2-Amino-4-Hydroxy-6-(Erythro-1,2,3-Trihydroxypropyl) Dihydropteridine Triphosphate Phosphohydrolase (Alkaline Optimum), EC 3.1.3.1
   3 H2O + 7,8-Dihydroneopterin 3'-triphosphate => Dihydroneopterin + 3 Phosphate + 2 H+  (cytosol)
   Genes: llm:llmg_1854

6. Dihydroneopterin Aldolase, EC 4.1.2.25
   Dihydroneopterin <=> Glycolaldehyde + 6-hydroxymethyl dihydropterin  (cytosol)
   Genes: poc:NCTC13071_02246

7. 2-Amino-4-hydroxy-6-hydroxymethyl-7,8-dihydropteridine:4-, EC 2.5.1.15
   6-hydroxymethyl dihydropterin + ABEE <=> H2O + Dihydropteroate  (cytosol)
   Genes: pdt:Prede_0131

8. 7,8-dihydrofolate synthetase, EC 6.3.2.12, 6.3.2.17
   ATP + L-Glutamate + Dihydropteroate => ADP + Phosphate + H+ + Dihydrofolate  (cytosol)
   Genes: pmz:HMPREF0659_A7254

9. 2-amino-4-hydroxy-6-hydroxymethyldihydropteridine diphosphokinase, EC 2.7.6.3
   ATP + 6-hydroxymethyl dihydropterin <=> AMP + 2 H+ + 2-Amino-4-hydroxy-6-hydroxymethyl-7-8-dihydropteridinediphosphate  (cytosol)
   Genes: poc:NCTC13071_01675 or pmz:HMPREF0659_A5483

10. (2-amino-4-hydroxy-7,8-dihydropteridin-6-yl)methyl-diphosphate:4-aminobenzoate 2-amino-4-hydroxydihydropteridine-6-methenyltransferase, EC 2.5.1.15
   ABEE + 2-Amino-4-hydroxy-6-hydroxymethyl-7-8-dihydropteridinediphosphate => Dihydropteroate + PPi  (cytosol)
   Genes: pdt:Prede_0131

11. 2-Amino-4-Hydroxy-6-(Erythro-1,2,3-Trihydroxypropyl) Dihydropteridine Triphosphate Lyase, EC 4.2.3.12
   7,8-Dihydroneopterin 3'-triphosphate <=> 6-Pyruvoyltetrahydropterin + Triphosphate  (cytosol)
   Genes: bvs:BARVI_00615

12. 7,8-Dihydroneopterin 3'-Triphosphate Acetaldehyde-Lyase (6-Carboxy-5,6,7,8-Tetrahydropterin And Triphosphate-Forming), EC 4.1.2.50
   H2O + 7,8-Dihydroneopterin 3'-triphosphate <=> 2-amino-4-oxo-3,4,5,6,7,8-hexahydropteridine-6-carboxylate + H+ + Acetaldehyde + Triphosphate  (cytosol)
   Genes: bvs:BARVI_00615

13. Molybdenum Cofactor Biosynthesis Protein 1, EC 4.1.99.18
   H2O + GTP => 8-amino-2,12,12-trihydroxy-4,4a,5a,6,9,10,11,11a,12,12a-decahydro-[1,3,2]dioxaphosphinino[4',5':5,6]pyrano[3,2-g]pteridine 2-oxide + PPi + H+  (cytosol)
   Genes: mls:MSLAZ_3164 or aeu:ACEE_03580

14. Aminodeoxychorismate Synthase, EC 2.6.1.85
   L-Glutamine + Chorismate <=> ADC + L-Glutamate  (cytosol)
   Genes: pit:PIN17_A1353

15. Aminodeoxychorismate Lyase, EC 4.1.3.38
   ADC => Pyruvate + H+ + ABEE  (cytosol)
   Genes: pmz:HMPREF0659_A5018

16. 7-carboxy-7-carbaguanine:ammonia ligase (ADP-forming), EC 6.3.4.20
   2-amino-4-oxo-4,7-dihydro-3H-pyrrolo[2,3-d]pyrimidine-5-carboxylate + ATP + NH3 => 7-Cyano-7-deazaguanine + H2O + ADP + Phosphate + H+  (cytosol)
   Genes: bvs:BARVI_00610

Subsystem: Folate biosynthesis